A KEGG organism pathway
Organism: Lysobacter auxotrophicus (Prokaryotes > Bacteria > other Gammaproteobacteria > Lysobacter)
Genes are placed on KEGG's reference pathway by orthology. The organism may not use every step.

Reaction sequence 1:
Step 1: Acetyl-CoA + Oxaloacetate <=> Citrate. Citrate + CoA <=> Acetyl-CoA + H2O + Oxaloacetate (R00351, EC 2.3.3.1, 2.3.3.5). Catalysed by citrate synthase: LA521A_31420; 2-methylcitrate synthase: prpC (LA521A_09840).
Step 2: Citrate <=> Isocitrate. Citrate <=> cis-Aconitate + H2O (R01325, EC 4.2.1.3). Catalysed by aconitate hydratase 2 / 2-methylisocitrate dehydratase: acnB (LA521A_20390); aconitate hydratase A / 2-methylisocitrate dehydratase: acnA (LA521A_20420). Then: Isocitrate <=> cis-Aconitate + H2O (R01900, EC 4.2.1.3). Catalysed by aconitate hydratase 2 / 2-methylisocitrate dehydratase: acnB; aconitate hydratase A / 2-methylisocitrate dehydratase: acnA. Alternatively: Citrate <=> Isocitrate (R01324, EC 4.2.1.3). Catalysed by aconitate hydratase 2 / 2-methylisocitrate dehydratase: acnB; aconitate hydratase A / 2-methylisocitrate dehydratase: acnA.
Step 3: Isocitrate => 2-Oxoglutarate. Isocitrate + NADP+ <=> Oxalosuccinate + NADPH + H+ (R01899, EC 1.1.1.42). Catalysed by isocitrate dehydrogenase: LA521A_36860. Then: Oxalosuccinate <=> 2-Oxoglutarate + CO2 (R00268, EC 1.1.1.42). Catalysed by isocitrate dehydrogenase: LA521A_36860. Alternatively: Isocitrate + NADP+ <=> 2-Oxoglutarate + CO2 + NADPH + H+ (R00267, EC 1.1.1.42). Catalysed by isocitrate dehydrogenase: LA521A_36860. Alternatively: Isocitrate + NAD+ <=> 2-Oxoglutarate + CO2 + NADH + H+ (R00709, EC 1.1.1.41). Catalysed by isocitrate dehydrogenase (NAD+): LA521A_24830.
Step 4: 2-Oxoglutarate + Enzyme N6-(lipoyl)lysine => [Dihydrolipoyllysine-residue succinyltransferase] S-succinyldihydrolipoyllysine. 2-Oxoglutarate + Thiamin diphosphate <=> 3-Carboxy-1-hydroxypropyl-ThPP + CO2 (R00621, EC 1.2.4.2). Catalysed by 2-oxoglutarate dehydrogenase E1 component: LA521A_14790. Then: 3-Carboxy-1-hydroxypropyl-ThPP + Enzyme N6-(lipoyl)lysine <=> [Dihydrolipoyllysine-residue succinyltransferase] S-succinyldihydrolipoyllysine + Thiamin diphosphate (R03316, EC 1.2.4.2). Catalysed by 2-oxoglutarate dehydrogenase E1 component: LA521A_14790. Alternatively: 2-Oxoglutarate + Enzyme N6-(lipoyl)lysine <=> [Dihydrolipoyllysine-residue succinyltransferase] S-succinyldihydrolipoyllysine + CO2 (R01700, EC 1.2.4.2). Catalysed by 2-oxoglutarate dehydrogenase E1 component: LA521A_14790.
Step 5: [Dihydrolipoyllysine-residue succinyltransferase] S-succinyldihydrolipoyllysine <=> Succinyl-CoA + Enzyme N6-(dihydrolipoyl)lysine. Succinyl-CoA + Enzyme N6-(dihydrolipoyl)lysine <=> CoA + [Dihydrolipoyllysine-residue succinyltransferase] S-succinyldihydrolipoyllysine (R02570, EC 2.3.1.61). Catalysed by 2-oxoglutarate dehydrogenase E2 component (dihydrolipoamide succinyltransferase): sucB (LA521A_14780).
Step 6: Enzyme N6-(dihydrolipoyl)lysine <=> Enzyme N6-(lipoyl)lysine. Enzyme N6-(dihydrolipoyl)lysine + NAD+ <=> Enzyme N6-(lipoyl)lysine + NADH + H+ (R07618, EC 1.8.1.4). Catalysed by dihydrolipoyl dehydrogenase: lpdA (LA521A_14770), lpdA (LA521A_34130).
Step 7: Succinyl-CoA <=> Succinate. ATP + Succinate + CoA <=> ADP + Orthophosphate + Succinyl-CoA (R00405, EC 6.2.1.5). Catalysed by succinyl-CoA synthetase alpha subunit: sucD (LA521A_07650); succinyl-CoA synthetase beta subunit: sucC (LA521A_07640). Alternatively: Succinyl-CoA + Acetate <=> Acetyl-CoA + Succinate (R10343, EC 2.8.3.18). Catalysed by succinyl-CoA:acetate CoA-transferase: LA521A_00290.
Step 8: Succinate <=> Fumarate. Quinone + Succinate <=> Hydroquinone + Fumarate (R02164, EC 1.3.5.1). Catalysed by succinate dehydrogenase flavoprotein subunit: sdhA (LA521A_21940); succinate dehydrogenase iron-sulfur subunit: LA521A_21930; succinate dehydrogenase cytochrome b subunit: sdhC (LA521A_21960); succinate dehydrogenase membrane anchor subunit: sdhD (LA521A_21950).
Step 9: Fumarate <=> (S)-Malate. (S)-Malate <=> Fumarate + H2O (R01082, EC 4.2.1.2). Catalysed by fumarate hydratase, class I: LA521A_22150; fumarate hydratase, class II: LA521A_14850.
Step 10: (S)-Malate <=> Oxaloacetate. (S)-Malate + NAD+ <=> Oxaloacetate + NADH + H+ (R00342, EC 1.1.1.37). Catalysed by malate dehydrogenase: LA521A_09810.

Reaction sequence 2:
Step 1: Pyruvate + Thiamin diphosphate => 2-(alpha-Hydroxyethyl)thiamine diphosphate. Pyruvate + Thiamin diphosphate <=> 2-(alpha-Hydroxyethyl)thiamine diphosphate + CO2 (R00014, EC 1.2.4.1). Catalysed by pyruvate dehydrogenase E1 component: aceE (LA521A_34790).
Step 2: 2-(alpha-Hydroxyethyl)thiamine diphosphate + Enzyme N6-(lipoyl)lysine <=> [Dihydrolipoyllysine-residue acetyltransferase] S-acetyldihydrolipoyllysine + Thiamin diphosphate (R03270, EC 1.2.4.1). Catalysed by pyruvate dehydrogenase E1 component: aceE.
Step 3: [Dihydrolipoyllysine-residue acetyltransferase] S-acetyldihydrolipoyllysine <=> Acetyl-CoA + Enzyme N6-(dihydrolipoyl)lysine. Acetyl-CoA + Enzyme N6-(dihydrolipoyl)lysine <=> CoA + [Dihydrolipoyllysine-residue acetyltransferase] S-acetyldihydrolipoyllysine (R02569, EC 2.3.1.12). Catalysed by pyruvate dehydrogenase E2 component (dihydrolipoyllysine-residue acetyltransferase): LA521A_34150.
- Alternative to steps 1-3: Pyruvate => Acetyl-CoA. Pyruvate + CoA + NAD+ <=> Acetyl-CoA + CO2 + NADH + H+ (R00209, EC 1.2.1.104). Catalysed by pyruvate dehydrogenase E1 component: aceE; dihydrolipoyl dehydrogenase: lpdA; pyruvate dehydrogenase E2 component (dihydrolipoyllysine-residue acetyltransferase): LA521A_34150.
Step 4: Enzyme N6-(dihydrolipoyl)lysine <=> Enzyme N6-(lipoyl)lysine. Reaction R07618 (lpdA), as in step 6 of reaction sequence 1.

Further reactions:
- Oxaloacetate => Phosphoenolpyruvate. GTP + Oxaloacetate <=> GDP + Phosphoenolpyruvate + CO2 (R00431, EC 4.1.1.32). Catalysed by phosphoenolpyruvate carboxykinase (GTP): LA521A_29610.
- Oxaloacetate => Phosphoenolpyruvate. ITP + Oxaloacetate <=> IDP + Phosphoenolpyruvate + CO2 (R00726, EC 4.1.1.32). Catalysed by phosphoenolpyruvate carboxykinase (GTP): LA521A_29610.

Name of this pathway: Citrate cycle (TCA cycle) - Lysobacter auxotrophicus
KEGG pathway laux00020
Class: Metabolism > Carbohydrate metabolism

Modules complete in this genome:
- Citrate cycle, first carbon oxidation, oxaloacetate => 2-oxoglutarate (M00010)
- Citrate cycle, second carbon oxidation, 2-oxoglutarate => oxaloacetate (M00011)
- Gluconeogenesis, oxaloacetate => fructose-6P (M00003)
- Citrate cycle (TCA cycle, Krebs cycle) (M00009)
- Pyruvate oxidation, pyruvate => acetyl-CoA (M00307)
- Methylcitrate cycle (M00982)
